Organism: Pseudoxanthomonas wuyuanensis. Proteins placed by automatic annotation (unreviewed entries).

Sub-pathway: AMP from IMP
Step 1 of 2: adenylosuccinate synthase (EC 6.3.4.4). Genes: purA (SAMN06296416_111107, A0A286DEB7)
  IMP + L-aspartate + GTP = N(6)-(1,2-dicarboxyethyl)-AMP + GDP + phosphate + 2 H(+) [RHEA:15753]
Step 2 of 2: adenylosuccinate lyase (EC 4.3.2.2). Genes: SAMN06296416_101484 (A0A286CXP0)
  (2S)-2-[5-amino-1-(5-phospho-beta-D-ribosyl)imidazole-4-carboxamido]succinate = 5-amino-1-(5-phospho-beta-D-ribosyl)imidazole-4-carboxamide + fumarate [RHEA:23920]
  N(6)-(1,2-dicarboxyethyl)-AMP = fumarate + AMP [RHEA:16853]

Pathway: AMP biosynthesis via de novo pathway (purine metabolism) in Pseudoxanthomonas wuyuanensis.
